LPS core biosynthesis in Kolteria novifilia

Class: Bacterial outer membrane biogenesis. Proteins placed by automatic annotation (unreviewed entries).

Member: lipid IVA 3-deoxy-D-manno-octulosonic acid transferase (EC 2.4.99.12). Genes: waaA (Pan216_31650, A0A518B5P1)
  lipid IVA (E. coli) + CMP-3-deoxy-beta-D-manno-octulosonate = alpha-Kdo-(2->6)-lipid IVA (E. coli) + CMP + H(+) [RHEA:28066]
